Exchange and demand reactions in Erwinia oleae DAPP PG531
Subsystem of EMBL GEMs Erwinia oleae DAPP PG531, a genome-scale metabolic model of Erwinia oleae DAPP PG531. It holds 310 reactions.

Boundary reactions, extracellular space, both ways: (R)-Propane-1,2-diol; (S)-Propane-1,2-diol; D-Glucose; H2O; 2',3'-Cyclic AMP; 2',3'-Cyclic CMP; 2',3'-Cyclic GMP; 2',3'-Cyclic UMP; 2,3-diaminopropionate; Meso-2,6-Diaminoheptanedioate; H+; 2-Phosphoglycolate; 3,4-Dihydroxyphenylacetaldehyde; L-Leucine; 3'-AMP; 3'-cmp; 3'-GMP; 3 Hydroxyphenylacetic acid; 3-Hydroxypropanoate; L-alanine-D-glutamate-meso-2,6-diaminoheptanedioate; 3'-UMP; 4-Hydroxybenzoate; 4-Hydroxyphenylacetaldehyde; L-Alanine; Chloride; L-alanine-D-glutamate-meso-2,6-diaminoheptanedioate-D-alanine; 5-Dehydro-D-gluconate; 5-Methylthio-D-ribose; L-Arabinose; 4-Aminobutanoate; Acetoacetate; Acetaldehyde; N-Acetyl-D-galactosamine 1-phosphate; N-Acetyl-D-galactosamine; N-Acetyl-D-glucosamine 1-phosphate; N-Acetyl-D-glucosamine; Acetate; Choline; N-Acetyl-D-mannosamine; N-Acetylmuramate; N-Acetylneuraminate; Phosphate; O-Acetyl-L-serine; Adenosine; Inosine; Ammonium; Adenine; Agmatine; 2-Oxoglutarate; L-Malate; D-Alanyl-D-alanine; L-Asparagine; L-Cysteine; D-Alanine; L-Glutamine; Glycine; L-Serine; L-Threonine; L-Arginine; Allantoin; AMP; Cys-Gly; Maltose; N-Acetyl-D-glucosamine(anhydrous)N-Acetylmuramic acid; D Arabinose; Fe3+; Arbutin; L-Lysine; Ornithine; L-Aspartate; L-Phenylalanine; Arsenite; Arsenate; Potassium; L-Proline; Beta-Alanine; Cellobiose; Methanol; Alpha Methyl D glucoside; Beta Methylglucoside; Butanol; Butanesulfonate; Butyrate (n-C4:0); Benzoate; Calcium; 1,5-Diaminopentane; Choline sulfate; N,N'-diacetylchitobiose; Citrate; Magnesium; Mn2+; Co2+; Zinc; Succinate; Formate; Cold adapted KDO(2)-lipid (A); Oxalate; CMP; CO2; Core oligosaccharide lipid A; Core oligosaccharide lipid A diphosphate; L-Carnitine; Cytosine; Cu2+; Cu+; Hydrogen cyanide; Cyanate; O2; D-Cysteine; L-Glutamate; Cytidine; Diacetyl; Deoxyadenosine; Deoxyinosine; DAMP; Decanoate (n-C10:0); DCMP; Deoxycytidine; Dodecanoate (n-C12:0); 2-Dehydro-3-deoxy-D-gluconate; DGMP; Deoxyguanosine; Dihydroxyacetone; DIMP; D-Lactate; Dimethyl sulfide; Dimethyl sulfoxide; Dopamine; D-Serine; DTMP; DUMP; Deoxyuridine; (enterobacterial common antigen)x4 core oligosaccharide lipid A; Phosphoethanolamine KDO(2)-lipid (A); D-Galacturonate; Hexadecanoate (n-C16:0); Hexadecenoate (n-C16:1); Octadecanoate (n-C18:0); Octadecenoate (n-C18:1); Tetradecanoate (n-C14:0); Ethanolamine; Ethanesulfonate; Ethanol; H2; D-Fructose 6-phosphate; Formaldehyde; Fe2+; Enterochelin; Fe-enterobactin; Ferroxamine.
Boundary reactions, extracellular space, both ways: Ferroxamine minus Fe(3); Formamide; D-Fructose; D-Fructuronate; L-Fucose; Fumarate; D-Glucose 1-phosphate; Sn-Glycero-3-phosphocholine; Sn-Glycero-3-phosphoethanolamine; Glycerophosphoglycerol; Sn-Glycero-3-phospho-1-inositol; Glycerophosphoserine; D-Glucose 6-phosphate; Alpha-D-Galactose 1-phosphate; D-Galactose; Beta D-Galactose; D-Galactonate; D-Galactarate; Galactitol; D-Glucosamine 6-phosphate; D-Glucosamine; GDP; Reduced glutathione; D-Gluconate; D-Glucarate; D-Glucuronate 1-phosphate; D-Glucuronate; Glycerol 3-phosphate; D-Glyceraldehyde; Glycine betaine; Glycerol 2-phosphate; (R)-Glycerate; Glycolate; Glycerol; GMP; Guanosine; Hydrogen peroxide; GTP; Guanine; Hydrogen sulfide; L-Histidine; L-Homoserine; 4-Hydroxyphenylacetate; Hydroquinone; Hypoxanthine; Hexanoate (n-C6:0); Taurine; Isobutyrate; Isocitrate; L-Idonate; L-Isoleucine; IMP; Indole; Myo-Inositol; Isethionic acid; KDO(2)-lipid IV(A); Lactose; L-alanine-D-glutamate; L-alanine-L-glutamate; KDO(2)-lipid (A); Hepta-acylated core oligosaccharide lipid A (E. coli); Hepta-acylated KDO(2)-lipid (A); Lipoate; L-Lactate; L-Lyxose; D-Malate; Maltoheptaose; D-Mannose 6-phosphate; D-Mannose; 2(alpha-D-Mannosyl)-D-glycerate; Melibiose; L-Methionine; L-Methionine Sulfoxide; L-methionine-R-sulfoxide; D-Mannitol; Molybdate; Methanesulfonate; Nitrous oxide; Nitrogen; Nicotinate; NMN; Nitrite; UMP; N Ribosylnicotinamide C11H15N2O5; Nitrate; Nitric oxide; Uridine; Oxaloacetate; Octanoate (n-C8:0); Orotate; Phenylacetaldehyde; Phenylacetic acid; Phenethylamine; (R)-Pantothenate; Propanal; Propionate (n-C3:0); Phenylpropanoate; Phosphonate; L-Prolinylglycine; O-Phospho-L-serine; Putrescine; Pyridoxamine; Pyruvate; Quinate; UDPglucose; Sulfate; Urate; L-Tryptophan; L-Tyrosine; L-Valine; Alpha-D-Ribose 5-phosphate; Raffinose; Ribitol; Spermidine; Thiocyanate; UDPgalactose; Urea; D-Ribose; L-Rhamnose; Salmochelin-S4-Fe-III; Salmochelin-S4; D-Sorbitol; Shikimate; Sulfite; Sulfur; Sucrose; Sulfoacetate; D-tartrate; L-tartrate; Tetrathionate; Thiamin; Thymidine; Thymine; L-Threonine O-3-phosphate; Trimethylamine; Trimethylamine N-oxide; Toluene; Trehalose; Thiosulfate; Tetradecenoate (n-C14:1); Tyramine; Phosphotyrosine; UDP-N-acetyl-D-glucosamine; UDP-N-acetyl-D-galactosamine; UDP-D-glucuronate; Uracil; Xanthine; Xanthosine 5'-phosphate; Xanthosine; D-Xylose.
Boundary reactions, extracellular space, both ways: L-Xylulose.
Boundary reactions, cytosol, leaves the system: 2-Octaprenyl-6-hydroxyphenol; P-Cresol; 4-Hydroxy-benzyl alcohol; 5'-deoxyribose; Bis-molybdopterin guanine dinucleotide; Heme O; Lipoate (protein bound); (2R,4S)-2-methyl-2,3,3,4-tetrahydroxytetrahydrofuran; Siroheme.